Organism: Allocoprococcus comes. Proteins placed by automatic annotation (unreviewed entries).

Sub-pathway: uracil from uridine (phosphorylase route)
Step 1 of 1: uridine phosphorylase (EC 2.4.2.3); pyrimidine-nucleoside phosphorylase (EC 2.4.2.2). Genes: udp (DWX03_10715, A0A174EQU1)
  uridine + phosphate = alpha-D-ribose 1-phosphate + uracil [RHEA:24388]

Sub-pathway: UMP from uracil
Step 1 of 1: uracil phosphoribosyltransferase (EC 2.4.2.9). Genes: upp (DWX03_09710, A0A3R6DTU4)
  UMP + diphosphate = 5-phospho-alpha-D-ribose 1-diphosphate + uracil [RHEA:13017]

Pathway: UMP biosynthesis via salvage pathway (pyrimidine metabolism) in Allocoprococcus comes.
